RNA polymerase - Olleya aquimaris
KEGG pathway oaq03020
Organism: Olleya aquimaris (Prokaryotes > Bacteria > Bacteroidota > Olleya)
Projected from a reference pathway through KEGG orthologs, so not all of it need apply to this organism.
Class: Genetic Information Processing > Transcription

## Genes
  rpoB (DZC78_14175): DNA-directed RNA polymerase subunit beta [K03043; EC 2.7.7.6]
  rpoC (DZC78_14180): DNA-directed RNA polymerase subunit beta' [K03046; EC 2.7.7.6]
  DZC78_06805: DNA-directed RNA polymerase subunit alpha [K03040; EC 2.7.7.6]
